Hydrogen sulfide biosynthesis in Myxococcus stipitatus DSM 14675

Class: Sulfur metabolism. Proteins placed by automatic annotation (unreviewed entries).

Sub-pathway: sulfite from sulfate
Step 1 of 3: sulfate adenylyltransferase (EC 2.7.7.4). Genes: cysD (MYSTI_02683, L7UC16)
  sulfate + ATP + H(+) = adenosine 5'-phosphosulfate + diphosphate [RHEA:18133]
Step 2 of 3: adenylyl-sulfate kinase (EC 2.7.1.25). Genes: MYSTI_03866 (L7UC41), cysC (MYSTI_04480, L7UCJ7)
  adenosine 5'-phosphosulfate + ATP = 3'-phosphoadenylyl sulfate + ADP + H(+) [RHEA:24152]

Sub-pathway: hydrogen sulfide from sulfite (NADPH route)
Step 1 of 1: assimilatory sulfite reductase (NADPH) (EC 1.8.1.2). Genes: cysI (MYSTI_02680, L7U577), MYSTI_02681 (L7U8W8)
  hydrogen sulfide + 3 NADP(+) + 3 H2O = sulfite + 3 NADPH + 4 H(+) [RHEA:13801]
